Purine synthesis in Lactobacillus buchneri CD034
Subsystem of AGORA2 Lactobacillus buchneri CD034, a genome-scale metabolic model of Lactobacillus buchneri CD034, version 2.01. It holds 11 reactions and 14 genes.
Reactions are grouped by the subsystem they have in other AGORA2 strains.

1. adenylsuccinate lyase, EC 4.3.2.2
   N6-(1,2-Dicarboxyethyl)-AMP ⇌ AMP + Fumarate  (cytoplasm)
   Genes: LBUCD034_RS02605 or purB [WP_013727336.1] or LBUCD034_RS02605 or purB [WP_013727336.1]

2. adenylosuccinate lyase, EC 4.3.2.2
   (S)-2-[5-Amino-1-(5-phospho-D-ribosyl)imidazole-4-carboxamido]succinate ⇌ 5-Amino-1-(5-Phospho-D-ribosyl)imidazole-4-carboxamide + Fumarate  (cytoplasm)
   Genes: LBUCD034_RS02605 or purB [WP_013727336.1] or LBUCD034_RS02605 or purB [WP_013727336.1]

3. Phosphoribosylaminoimidazolecarboxamide Formyltransferase, EC 2.1.2.3
   10-Formyltetrahydrofolate + 5-Amino-1-(5-Phospho-D-ribosyl)imidazole-4-carboxamide ⇌ 5-Formamido-1-(5-phospho-D-ribosyl)imidazole-4-carboxamide + 5,6,7,8-Tetrahydrofolate  (cytoplasm)
   Genes: 1071400.3.406_12.peg

4. IMP Cyclohydrolase, EC 2.1.2.3, 3.5.4.10
   H2O + IMP ⇌ 5-Formamido-1-(5-phospho-D-ribosyl)imidazole-4-carboxamide  (cytoplasm)
   Genes: 1071400.3.406_12.peg

5. Glutamine Phosphoribosyldiphosphate Amidotransferase, EC 2.4.2.14
   L-glutamine + H2O + 5-Phospho-alpha-D-ribose 1-diphosphate → L-glutamate + Diphosphate + 5-Phospho-beta-D-ribosylamine  (cytoplasm)
   Genes: 1071400.3.403.peg

6. phosphoribosylglycinamide synthetase, EC 6.3.4.13
   ATP + Glycine + 5-Phospho-beta-D-ribosylamine → ADP + N1-(5-Phospho-D-ribosyl)glycinamide + H+ + phosphate  (cytoplasm)
   Genes: 1071400.3.407.peg

7. phosphoribosylglycinamide formyltransferase, irreversible, EC 2.1.2.2
   10-Formyltetrahydrofolate + N1-(5-Phospho-D-ribosyl)glycinamide → N2-Formyl-N1-(5-phospho-D-ribosyl)glycinamide + H+ + 5,6,7,8-Tetrahydrofolate  (cytoplasm)
   Genes: 1071400.3.405_3.peg

8. Phosphoribosylformylglycinamidine Synthase, EC 6.3.5.3
   ATP + N2-Formyl-N1-(5-phospho-D-ribosyl)glycinamide + L-glutamine + H2O → ADP + 2-(Formamido)-N1-(5-phospho-D-ribosyl)acetamidine + L-glutamate + H+ + phosphate  (cytoplasm)
   Genes: 1071400.3.400_7.peg or 1071400.3.401_6.peg or 1071400.3.402_5.peg

9. phosphoribosylaminoimidazole synthase, EC 6.3.3.1
   ATP + 2-(Formamido)-N1-(5-phospho-D-ribosyl)acetamidine → ADP + 5-amino-1-(5-phospho-D-ribosyl)imidazole + 2 H+ + phosphate  (cytoplasm)
   Genes: 1071400.3.404_8.peg

10. Phosphoribosylaminoimidazole carboxylase, EC 4.1.1.21
   5-amino-1-(5-phospho-D-ribosyl)imidazole + ATP + Bicarbonate → 5-amino-1-(5-phospho-D-ribosyl)imidazole-4-carboxylate + ADP + H+ + phosphate  (cytoplasm)
   Genes: 1071400.3.1691_9.peg or 1071400.3.397_22.peg or 1071400.3.398_9.peg

11. phosphoribosylaminoimidazolesuccinocarboxamide synthase, EC 6.3.2.6
   5-amino-1-(5-phospho-D-ribosyl)imidazole-4-carboxylate + L-aspartate + ATP → (S)-2-[5-Amino-1-(5-phospho-D-ribosyl)imidazole-4-carboxamido]succinate + ADP + H+ + phosphate  (cytoplasm)
   Genes: 1071400.3.399_10.peg

Genes: LBUCD034_RS02605, purB, 1071400.3.406_12.peg, 1071400.3.1691_9.peg, 1071400.3.397_22.peg, 1071400.3.398_9.peg, 1071400.3.405_3.peg, 1071400.3.403.peg, 1071400.3.407.peg, 1071400.3.404_8.peg, 1071400.3.399_10.peg, 1071400.3.400_7.peg, 1071400.3.401_6.peg, 1071400.3.402_5.peg